Organism: Manihot esculenta
Source: MapMan bin assignment (MapMan store resource 540)

Metal chelator transporter (3):
LOC110624767, manes.09g001800, manes.09g001900

Metal chelator transporter (4):
LOC110625750, LOC110606068, LOC110624918, LOC110614758

Phosphate transporter (3):
LOC110615858, LOC110610109, LOC110628139

MapMan bin: Solute transport > carrier-mediated transport > MFS superfamily > DHA-1 family
Identifier: 24.2.2.2
Parent bin: Solute transport > carrier-mediated transport > MFS superfamily
Child terms with annotated genes: Solute transport > carrier-mediated transport > MFS superfamily > DHA-1 family > metal chelator transporter (ZIF/TOM) (3); Solute transport > carrier-mediated transport > MFS superfamily > DHA-1 family > metal chelator transporter (TCR) (4); Solute transport > carrier-mediated transport > MFS superfamily > DHA-1 family > phosphate transporter (PHT5) (3)
